Organism: Mus musculus (translated from human by orthology)
Evidence: text mining, prediction, high-throughput screens or automatic expansion of pathway diagrams; not curated as such by hand

Text-mined or predicted regulation:
Transcription factors without a cited paper, each regulates transcription of [this gene product]: Atf1, Bach1, Foxj2, Klf9, Mafg, Mbd2, Mycn, Neurod1, Nfe2l2, Nfya, Nfyb, Rfx5, Zbtb7a [ReMap, DoRothEA confidence D]; Cebpa [ARACNe-GTEx, PAZAR, DoRothEA confidence D]; Ctcf, Egr1, Esr1, Fos, Foxa1, Gata2, Hnf4a, Stat1, Tfap2c [PAZAR, DoRothEA confidence D]

Target: Ndrg4
Identifier: Q8BTG7
Protein name: Protein NDRG4